Protein glycosylation in Microbotryum saponariae

Class: Protein modification. Proteins placed by automatic annotation (unreviewed entries).

Member: UDP-N-acetylglucosamine--dolichyl-phosphate N-acetylglucosaminephosphotransferase (EC 2.7.8.15). Genes: BZ3500_MVSOF-1268-A1-R1_CHR3-3G06551 (A0A2X0N0G4)
  a di-trans,poly-cis-dolichyl phosphate + UDP-N-acetyl-alpha-D-glucosamine = an N-acetyl-alpha-D-glucosaminyl-diphospho-di-trans,poly-cis-dolichol + UMP [RHEA:13289]
Member: dolichyl-phosphate-mannose--protein mannosyltransferase (EC 2.4.1.109). Genes: BZ3500_MVSOF-1268-A1-R1_CHR2-2G04980 (A0A2X0M7A9)
  a di-trans,poly-cis-dolichyl beta-D-mannosyl phosphate + L-seryl-[protein] = 3-O-(alpha-D-mannosyl)-L-seryl-[protein] + a di-trans,poly-cis-dolichyl phosphate + H(+) [RHEA:17377]
  a di-trans,poly-cis-dolichyl beta-D-mannosyl phosphate + L-threonyl-[protein] = 3-O-(alpha-D-mannosyl)-L-threonyl-[protein] + a di-trans,poly-cis-dolichyl phosphate + H(+) [RHEA:53396]
Member: dolichyl-phosphate beta-D-mannosyltransferase (EC 2.4.1.83). Genes: BZ3500_MVSOF-1268-A1-R1_CHR6-2G08609 (A0A2X0LL74), BZ3500_MVSOF-1268-A1-R1_CHR9G10597 (A0A2X0N0C9)
  a di-trans,poly-cis-dolichyl phosphate + GDP-alpha-D-mannose = a di-trans,poly-cis-dolichyl beta-D-mannosyl phosphate + GDP [RHEA:21184]
Member: dolichyl-diphosphooligosaccharide--protein glycotransferase (EC 2.4.99.18). Genes: BZ3500_MVSOF-1268-A1-R1_CHR3-1G05999 (A0A2X0LHC4)
  a di-trans,poly-cis-dolichyl diphosphooligosaccharide + L-asparaginyl-[protein] = N(4)-(oligosaccharide-(1->4)-N-acetyl-beta-D-glucosaminyl-(1->4)-N-acetyl-beta-D-glucosaminyl)-L-asparaginyl-[protein] + a di-trans,poly-cis-dolichyl diphosphate + H(+) [RHEA:22980]
Member: GDP-Man:Man2GlcNAc2-PP-dolichol alpha-1,6-mannosyltransferase (EC 2.4.1.257); GDP-Man:Man1GlcNAc2-PP-dolichol alpha-1,3-mannosyltransferase (EC 2.4.1.132). Genes: BZ3500_MVSOF-1268-A1-R1_CHR8-1G09896 (A0A2X0KPW0)
  an alpha-D-Man-(1->3)-beta-D-Man-(1->4)-beta-D-GlcNAc-(1->4)-alpha-D-GlcNAc-diphospho-di-trans,poly-cis-dolichol + GDP-alpha-D-mannose = an alpha-D-Man-(1->3)-[alpha-D-Man-(1->6)]-beta-D-Man-(1->4)-beta-D-GlcNAc-(1->4)-alpha-D-GlcNAc-diphospho-di-trans,poly-cis-dolichol + GDP + H(+) [RHEA:29519]
  a beta-D-Man-(1->4)-beta-D-GlcNAc-(1->4)-alpha-D-GlcNAc-diphospho-di-trans,poly-cis-dolichol + GDP-alpha-D-mannose = an alpha-D-Man-(1->3)-beta-D-Man-(1->4)-beta-D-GlcNAc-(1->4)-alpha-D-GlcNAc-diphospho-di-trans,poly-cis-dolichol + GDP + H(+) [RHEA:29515]
Member: GDP-Man:Man3GlcNAc2-PP-dolichol alpha-1,2-mannosyltransferase (EC 2.4.1.131). Genes: BZ3500_MVSOF-1268-A1-R1_CHR10-2G02991 (A0A2X0K6I8)
  an alpha-D-Man-(1->3)-[alpha-D-Man-(1->6)]-beta-D-Man-(1->4)-beta-D-GlcNAc-(1->4)-alpha-D-GlcNAc-diphospho-di-trans,poly-cis-dolichol + 2 GDP-alpha-D-mannose = an alpha-D-Man-(1->2)-alpha-D-Man-(1->2)-alpha-D-Man-(1->3)-[alpha-D-Man-(1->6)]-beta-D-Man-(1->4)-beta-D-GlcNAc-(1->4)-alpha-D-GlcNAc-diphospho-di-trans,poly-cis-dolichol + 2 GDP + 2 H(+) [RHEA:29523]
Member: dolichyl-P-Man:Man5GlcNAc2-PP-dolichol alpha-1,3-mannosyltransferase (EC 2.4.1.258). Genes: BZ3500_MVSOF-1268-A1-R1_CHR8-1G10015 (A0A2X0MVC7)
  an alpha-D-Man-(1->2)-alpha-D-Man-(1->2)-alpha-D-Man-(1->3)-[alpha-D-Man-(1->6)]-beta-D-Man-(1->4)-beta-D-GlcNAc-(1->4)-alpha-D-GlcNAc-diphospho-di-trans,poly-cis-dolichol + a di-trans,poly-cis-dolichyl beta-D-mannosyl phosphate = an alpha-D-Man-(1->2)-alpha-D-Man-(1->2)-alpha-D-Man-(1->3)-[alpha-D-Man-(1->3)-alpha-D-Man-(1->6)]-beta-D-Man-(1->4)-beta-D-GlcNAc-(1->4)-alpha-D-GlcNAc-diphospho-di-trans,poly-cis-dolichol + a di-trans,poly-cis-dolichyl phosphate + H(+) [RHEA:29527]
Member: dolichyl-P-Glc:Glc1Man9GlcNAc2-PP-dolichol alpha-1,3-glucosyltransferase (EC 2.4.1.265). Genes: BZ3500_MVSOF-1268-A1-R1_CHR2-1G04212 (A0A2X0MAM3)
  an alpha-D-Glc-(1->3)-alpha-D-Man-(1->2)-alpha-D-Man-(1->2)-alpha-D-Man-(1->3)-[alpha-D-Man-(1->2)-alpha-D-Man-(1->3)-[alpha-D-Man-(1->2)-alpha-D-Man-(1->6)]-alpha-D-Man-(1->6)]-beta-D-Man-(1->4)-beta-D-GlcNAc-(1->4)-alpha-D-GlcNAc-diphospho-di-trans,poly-cis-dolichol + a di-trans,poly-cis-dolichyl beta-D-glucosyl phosphate = an alpha-D-Glc-(1->3)-alpha-D-Glc-(1->3)-alpha-D-Man-(1->2)-alpha-D-Man-(1->2)-alpha-D-Man-(1->3)-[alpha-D-Man-(1->2)-alpha-D-Man-(1->3)-[alpha-D-Man-(1->2)-alpha-D-Man-(1->6)]-alpha-D-Man-(1->6)]-beta-D-Man-(1->4)-beta-D-GlcNAc-(1->4)-alpha-D-GlcNAc-diphospho-di-trans,poly-cis-dolichol + a di-trans,poly-cis-dolichyl phosphate + H(+) [RHEA:31307]
Member: ditrans,polycis-polyprenyl diphosphate synthase [(2E,6E)-farnesyl diphosphate specific] (EC 2.5.1.87). Genes: BZ3500_MVSOF-1268-A1-R1_CHR2-2G04998 (A0A2X0L295)
  n isopentenyl diphosphate + (2E,6E)-farnesyl diphosphate = a di-trans,poly-cis-polyprenyl diphosphate + n diphosphate [RHEA:53008]
Member: dolichyl-phosphate-mannose--protein mannosyltransferase (EC 2.4.1.109). Genes: BZ3500_MVSOF-1268-A1-R1_CHR6-3G08933 (A0A2X0KQQ4), BZ3500_MVSOF-1268-A1-R1_CHR8-2G10250 (A0A2X0LC29)
  a di-trans,poly-cis-dolichyl beta-D-mannosyl phosphate + L-threonyl-[protein] = 3-O-(alpha-D-mannosyl)-L-threonyl-[protein] + a di-trans,poly-cis-dolichyl phosphate + H(+) [RHEA:53396]
  a di-trans,poly-cis-dolichyl beta-D-mannosyl phosphate + L-seryl-[protein] = 3-O-(alpha-D-mannosyl)-L-seryl-[protein] + a di-trans,poly-cis-dolichyl phosphate + H(+) [RHEA:17377]
Other members. Genes: BZ3500_MVSOF-1268-A1-R1_CHR2-1G04332 (A0A2X0KAE8), BZ3500_MVSOF-1268-A1-R1_CHR1-3G01661 (A0A2X0KEE3), BZ3500_MVSOF-1268-A1-R1_CHR12-2G03830 (A0A2X0KL86), BZ3500_MVSOF-1268-A1-R1_CHR8-1G09901 (A0A2X0KVQ9), BZ3500_MVSOF-1268-A1-R1_CHR4-1G06739 (A0A2X0LH73), BZ3500_MVSOF-1268-A1-R1_CHR8-1G09965 (A0A2X0LIX1), BZ3500_MVSOF-1268-A1-R1_CHR6-2G08534 (A0A2X0LL07), BZ3500_MVSOF-1268-A1-R1_CHR1-3G02487 (A0A2X0MVX3), BZ3500_MVSOF-1268-A1-R1_CHR3-1G05896 (A0A2X0N3M8), BZ3500_MVSOF-1268-A1-R1_CHR11-2G03341 (A0A2X0N7D2), BZ3500_MVSOF-1268-A1-R1_CHR3-1G05461 (A0A2X0NAY7)
